Phenylalanine metabolism in Paenibacillus antibioticophila GD11
Subsystem of AGORA2 Paenibacillus antibioticophila GD11, a genome-scale metabolic model of Paenibacillus antibioticophila GD11, version 2.01. It holds 12 reactions and 12 genes.
Reactions are grouped by the subsystem they have in other AGORA2 strains.

reaction | equation | compartment | EC | gene rule | PMID
DDPA: 3-deoxy-D-arabino-heptulosonate 7-phosphate synthetase | D-Erythrose 4-phosphate + H2O + Phosphoenolpyruvate → 2-Dehydro-3-deoxy-D-arabino-heptonate 7-phosphate + phosphate | cytoplasm | 4.1.2.15 | (TX85_RS06445 or TX85_RS02995) and unknown genes | -
DHQS: 3-dehydroquinate synthase | 2-Dehydro-3-deoxy-D-arabino-heptonate 7-phosphate → 3-Dehydroquinate + phosphate | cytoplasm | 4.2.3.4 | TX85_RS10130 | -
DHQTi: 3-dehydroquinate dehydratase, irreversible | 3-Dehydroquinate → 3-Dehydroshikimate + H2O | cytoplasm | 4.2.1.10 | TX85_RS10815 | -
SHK3Dr: shikimate dehydrogenase | 3-Dehydroshikimate + H+ + NADPH ⇌ NADP+ + Shikimate | cytoplasm | 1.1.1.25 | TX85_RS12465 | -
SHKK: shikimate kinase | ATP + Shikimate → ADP + H+ + Shikimate 5-phosphate | cytoplasm | 2.7.1.71 | TX85_RS11325 | -
PSCVT: 3-phosphoshikimate 1-carboxyvinyltransferase | Phosphoenolpyruvate + Shikimate 5-phosphate ⇌ 5-O-(1-Carboxyvinyl)-3-phosphoshikimate + phosphate | cytoplasm | 2.5.1.19 | TX85_RS11320 | -
CHORS: chorismate synthase | 5-O-(1-Carboxyvinyl)-3-phosphoshikimate → chorismate + phosphate | cytoplasm | 4.2.3.5 | TX85_RS10135 | -
CHORM: chorismate mutase | chorismate → Prephenate | cytoplasm | 5.4.99.5 | TX85_RS10125 | -
LARGNAT: L-arogenate:2-oxoglutarate aminotransferase | L-Arogenate + Oxaloacetate ⇌ L-aspartate + Prephenate | cytoplasm | 2.6.1.57 | TX85_RS10090 | -
PPNDH: prephenate dehydratase | H+ + Prephenate → CO2 + H2O + keto-phenylpyruvate | cytoplasm | 4.2.1.51 | TX85_RS20395 | -
PHETA1: Phenylalanine Transaminase | 2-Oxoglutarate + L-phenylalanine ⇌ L-glutamate + keto-phenylpyruvate | cytoplasm | 2.6.1.1, 2.6.1.42, 2.6.1.5, 2.6.1.57, 2.6.1.58, 2.6.1.9 | TX85_RS10090 and TX85_RS10090 | -
HOPNTAL: 4-hydroxy-2-oxopentanoate aldolase | 4-Hydroxy-2-oxopentanoate → Acetaldehyde + Pyruvate | cytoplasm | 4.1.3.39 | TX85_RS02620 | -